# Cell division > meiotic recombination > meiotic crossover > class I interference-sensitive crossover pathway > PP4 phosphatase complex > regulatory component PP4R2

Organism: Zea mays
Source: MapMan bin assignment (MapMan store resource 537)

Genes assigned to this bin (1):
- LOC100216692 (uncharacterized LOC100216692)

Identifier: 13.3.5.1.11.2
Parent bin: Cell division > meiotic recombination > meiotic crossover > class I interference-sensitive crossover pathway > PP4 phosphatase complex
